Glycolysis in Loigolactobacillus backii TMW 1.1989

Genome GCF_001663675.1 (Bacilli); 10 of 18 orthologous groups present.

- Pgi, Glucose-6-phosphate isomerase (COG0166; EC 5.3.1.9): AYR53_RS10945 (WP_068225156.1, 446 aa)
- PfkA, 6-phosphofructokinase, ATP- or PPi-dependent (COG0205; EC 2.7.1.11;EC 2.7.1.90): AYR53_RS08830 (WP_068280734.1, 319 aa)
- RbsK, 6-phosphofructokinase, ribokinase family (COG0524; EC 2.7.1.11): AYR53_RS03285 (WP_068225879.1, 308 aa)
- Fba, Fructose bisphosphate aldolase, class II (COG0191; EC 4.1.2.13): AYR53_RS10935 (WP_068225152.1, 294 aa)
- TpiA, Triosephosphate isomerase (COG0149; EC 5.3.1.1): AYR53_RS11265 (WP_068225285.1, 251 aa)
- GapA, Glyceraldehyde-3-phosphate dehydrogenase (COG0057; EC 1.2.1.12): AYR53_RS11275 (WP_068225289.1, 340 aa)
- Pgk, 3-phosphoglycerate kinase (COG0126; EC 2.7.2.3): AYR53_RS11270 (WP_068225287.1, 403 aa)
- GpmA, Phosphoglycerate mutase, BPG-dependent (COG0588; EC 5.4.2.11): AYR53_RS00980 (WP_068279797.1, 229 aa), AYR53_RS06525 (WP_068222988.1, 225 aa)
- Eno, Enolase (COG0148; EC 4.2.1.11): AYR53_RS00435 (WP_068222676.1, 429 aa)
- PykF, Pyruvate kinase (COG0469; EC 2.7.1.40): AYR53_RS08835 (WP_068280731.1, 586 aa)
Not found in this genome: Glk (COG0837), Hxk (COG5026), OxdD (COG2140), Pfk2 (COG4809), Fba1 (COG3588), FbaB (COG1830), GpmI (COG0696), ApgM (COG3635)
